# A0A8I6A4H2
Organism: Rattus norvegicus (translated from human by orthology)
Identifier: A0A8I6A4H2

Regulation collected from pathway and interaction resources:
1. Elavl1 (ELAV-like protein 1) activates A0A8I6A4H2 [SPIKE; PMID 16135804]
2. Sp1 (Transcription factor Sp1) activates A0A8I6A4H2 [SPIKE; PMID 18786141]
3. Src (Proto-oncogene tyrosine-protein kinase Src) activates A0A8I6A4H2 [PhosphoSite, SIGNOR, Sparser; PMID 29723216]
4. Signalling regulators without a cited paper, each activates A0A8I6A4H2: A0A8I6AJP7, Spi1, Zbtb17 [Wang]
5. Atf3 (Cyclic AMP-dependent transcription factor ATF-3) induces transcription of A0A8I6A4H2 [ExTRI, NTNU.Curated; PMID 21300803, 23187734]
6. A6HC66 induces transcription of A0A8I6A4H2 [GEREDB, TFe, DoRothEA confidence A; PMID 17606764]